Transport, Outer Membrane Porin in Cribrihabitans marinus DSM 29340
Subsystem of EMBL GEMs Cribrihabitans marinus DSM 29340, a genome-scale metabolic model of Cribrihabitans marinus DSM 29340. It holds 68 reactions and 7 genes.
The model file names no subsystems; reactions are grouped by the subsystem or pathway that their identifiers have in BiGG, VMH, KEGG or MetaCyc, so a group may be only a fragment of its pathway.

reaction | equation | compartment | EC | gene rule | PMID
23cAMP transport via diffusion (extracellular to periplasm) | 2',3'-Cyclic AMP [extracellular space] <=> 2',3'-Cyclic AMP [periplasm] | several | - | - | -
23cCMP transport via diffusion (extracellular to periplasm) | 2',3'-Cyclic CMP [extracellular space] <=> 2',3'-Cyclic CMP [periplasm] | several | - | - | -
23cGMP transport via diffusion (extracellular to periplasm) | 2',3'-Cyclic GMP [extracellular space] <=> 2',3'-Cyclic GMP [periplasm] | several | - | - | -
23cUMP transport via diffusion (extracellular to periplasm) | 2',3'-Cyclic UMP [extracellular space] <=> 2',3'-Cyclic UMP [periplasm] | several | - | - | -
Acetate transport via diffusion (extracellular to periplasm) | Acetate [extracellular space] <=> Acetate [periplasm] | several | - | WP_092367739.1 or WP_092368106.1 | -
Arsenite transport via diffusion (extracellular to periplasm) | Arsenite [extracellular space] <=> Arsenite [periplasm] | several | - | - | -
L-aspartate transport via diffusion (extracellular to periplasm) | L-Aspartate [extracellular space] <=> L-Aspartate [periplasm] | several | - | - | -
Butanesulfonate transport via diffusion (extracellular to periplasm) | Butanesulfonate [extracellular space] <=> Butanesulfonate [periplasm] | several | - | WP_092367739.1 or WP_092368106.1 | -
Butyrate transport via diffusion (extracellular to periplasm) | Butyrate (n-C4:0) [extracellular space] <=> Butyrate (n-C4:0) [periplasm] | several | - | WP_092367739.1 or WP_092368106.1 | -
Calcium (Ca+2) transport via diffusion (extracellular to periplasm) | Calcium [extracellular space] <=> Calcium [periplasm] | several | 3.6.3.8 | WP_092367739.1 or WP_092368106.1 | -
L-Cysteinylglycine transport via diffusion (extracellular to periplasm) | Cys-Gly [extracellular space] <=> Cys-Gly [periplasm] | several | - | - | -
Chloride (Cl-1) transport via diffusion (extracellular to periplasm) | Chloride [extracellular space] <=> Chloride [periplasm] | several | - | WP_092367739.1 or WP_092368106.1 | -
CO2 transport via diffusion (extracellular to periplasm) | CO2 [extracellular space] <=> CO2 [periplasm] | several | - | WP_092367739.1 or WP_092368106.1 | -
Cobalt (Co+2) transport via diffusion (extracellular to periplasm) | Co2+ [extracellular space] <=> Co2+ [periplasm] | several | - | WP_092367739.1 or WP_092368106.1 | -
Copper (Cu+2) transport via diffusion (extracellular to periplasm) | Cu2+ [extracellular space] <=> Cu2+ [periplasm] | several | - | WP_092367739.1 or WP_092368106.1 | -
Copper (Cu+1) transport via diffusion (extracellular to periplasm) | Cu+ [extracellular space] <=> Cu+ [periplasm] | several | - | WP_092367739.1 or WP_092368106.1 | -
D-arabinose transport via diffusion (extracellular to periplasm) | D Arabinose [extracellular space] <=> D Arabinose [periplasm] | several | - | WP_092369559.1 | -
Decanoate transport via diffusion (extracellular to periplasm) | Decanoate (n-C10:0) [extracellular space] <=> Decanoate (n-C10:0) [periplasm] | several | - | - | -
Ethanesulfonate transport via diffusion (extracellular to periplasm) | Ethanesulfonate [extracellular space] <=> Ethanesulfonate [periplasm] | several | - | WP_092367739.1 or WP_092368106.1 | -
Ethanol transport via diffusion (extracellular to periplasm) | Ethanol [extracellular space] <=> Ethanol [periplasm] | several | - | WP_092367739.1 or WP_092368106.1 | -
Iron (II) transport via diffusion (extracellular to periplasm) | Fe2+ [extracellular space] <=> Fe2+ [periplasm] | several | - | WP_092367739.1 or WP_092368106.1 | -
Iron (III) transport via diffusion (extracellular to periplasm) | Fe3+ [extracellular space] <=> Fe3+ [periplasm] | several | - | WP_092367739.1 or WP_092368106.1 | -
Formate transport via diffusion (extracellular to periplasm) | Formate [extracellular space] <=> Formate [periplasm] | several | - | WP_092367739.1 or WP_092368106.1 | -
Glycero-3-phosphocholine transport via diffusion (extracellular to periplasm) | Sn-Glycero-3-phosphocholine [extracellular space] <=> Sn-Glycero-3-phosphocholine [periplasm] | several | - | - | -
Glycero-3-phospho-1-inositol transport via diffusion (extracellular to periplasm) | Sn-Glycero-3-phospho-1-inositol [extracellular space] <=> Sn-Glycero-3-phospho-1-inositol [periplasm] | several | - | - | -
Glycerophosphserine transport via diffusion (extracellular to periplasm) | Glycerophosphoserine [extracellular space] <=> Glycerophosphoserine [periplasm] | several | - | - | -
Glucose transport via diffusion (extracellular to periplasm) | D-Glucose [extracellular space] <=> D-Glucose [periplasm] | several | - | - | -
D-glucuronat transport via diffusion (extracellular to periplasm) | D-Glucuronate [extracellular space] <=> D-Glucuronate [periplasm] | several | - | WP_092367739.1 or WP_092368106.1 | -
L-glutamate transport via diffusion (extracellular to periplasm) | L-Glutamate [extracellular space] <=> L-Glutamate [periplasm] | several | - | - | -
Glycine betaine transport via diffusion (extracellular to periplasm) | Glycine betaine [extracellular space] <=> Glycine betaine [periplasm] | several | - | - | -
Glycerol-2-phosphate transport via diffusion (extracellular to periplasm) | Glycerol 2-phosphate [extracellular space] <=> Glycerol 2-phosphate [periplasm] | several | - | - | -
Glycerol transport via diffusion (extracellular to periplasm) | Glycerol [extracellular space] <=> Glycerol [periplasm] | several | - | WP_092367739.1 or WP_092368106.1 | -
Glycine transport via diffusion (extracellular to periplasm) | Glycine [extracellular space] <=> Glycine [periplasm] | several | - | - | -
Guanosine transport via diffusion (extracellular to periplasm) | Guanosine [extracellular space] <=> Guanosine [periplasm] | several | - | - | -
Glutathione transport via diffusion (extracellular to periplasm) | Reduced glutathione [extracellular space] <=> Reduced glutathione [periplasm] | several | - | - | -
H2O transport via diffusion (extracellular to periplasm) | H2O [extracellular space] <=> H2O [periplasm] | several | - | WP_092366580.1 or WP_092366703.1 or WP_092366763.1 or WP_092367739.1 or WP_092368106.1 or WP_092370414.1 (can also be spontaneous) | -
Hydrogen transport via diffusion (extracellular to periplasm) | H2 [extracellular space] <=> H2 [periplasm] | several | - | WP_092367739.1 or WP_092368106.1 | -
Proton transport via diffusion (extracellular to periplasm) | H+ [extracellular space] <=> H+ [periplasm] | several | - | WP_092367739.1 or WP_092368106.1 | -
Hypoxanthine transport via diffusion (extracellular to periplasm) | Hypoxanthine [extracellular space] <=> Hypoxanthine [periplasm] | several | - | WP_092367739.1 or WP_092368106.1 | -
L-isoleucine transport via diffusion (extracellular to periplasm) | L-Isoleucine [extracellular space] <=> L-Isoleucine [periplasm] | several | - | WP_092367739.1 or WP_092368106.1 | -
Indole transport via diffusion (extracellular to periplasm) | Indole [extracellular space] <=> Indole [periplasm] | several | - | - | -
Isethionate transport via diffusion (extracellular to periplasm) | Isethionic acid [extracellular space] <=> Isethionic acid [periplasm] | several | - | WP_092367739.1 or WP_092368106.1 | -
Potassium transport via diffusion (extracellular to periplasm) | Potassium [extracellular space] <=> Potassium [periplasm] | several | - | WP_092367739.1 or WP_092368106.1 | -
L-leucine transport via diffusion (extracellular to periplasm) | L-Leucine [extracellular space] <=> L-Leucine [periplasm] | several | - | WP_092367739.1 or WP_092368106.1 | -
L-lysine transport via diffusion (extracellular to periplasm) | L-Lysine [extracellular space] <=> L-Lysine [periplasm] | several | - | WP_092367739.1 or WP_092368106.1 | -
Methanol transport via diffusion (extracellular to periplasm) | Methanol [extracellular space] <=> Methanol [periplasm] | several | - | WP_092367739.1 or WP_092368106.1 | -
L-methionine transport via diffusion (extracellular to periplasm) | L-Methionine [extracellular space] <=> L-Methionine [periplasm] | several | - | - | -
Magnesium (Mg+2) transport via diffusion (extracellular to periplasm) | Magnesium [extracellular space] <=> Magnesium [periplasm] | several | - | WP_092367739.1 or WP_092368106.1 | -
Molybdate transport via diffusion (extracellular to periplasm) | Molybdate [extracellular space] <=> Molybdate [periplasm] | several | - | WP_092367739.1 or WP_092368106.1 | -
Methanesulfonate transport via diffusion (extracellular to periplasm) | Methanesulfonate [extracellular space] <=> Methanesulfonate [periplasm] | several | - | WP_092367739.1 or WP_092368106.1 | -
Sodium transport via diffusion (extracellular to periplasm) | Sodium [extracellular space] <=> Sodium [periplasm] | several | - | WP_092367739.1 or WP_092368106.1 | -
Ammonia transport via diffusion (extracellular to periplasm) | Ammonium [extracellular space] <=> Ammonium [periplasm] | several | - | WP_092367739.1 or WP_092368106.1 (can also be spontaneous) | -
Nickel transport via diffusion (extracellular to periplasm) | Nickel [extracellular space] <=> Nickel [periplasm] | several | - | WP_092367739.1 or WP_092368106.1 | -
Nitrite transport via diffusion (extracellular to periplasm) | Nitrite [extracellular space] <=> Nitrite [periplasm] | several | - | WP_092367739.1 or WP_092368106.1 | -
Nitrate transport via diffusion (extracellular to periplasm) | Nitrate [extracellular space] <=> Nitrate [periplasm] | several | - | WP_092367739.1 or WP_092368106.1 | -
Octanoate transport via diffusion (extracellular to periplasm) | Octanoate (n-C8:0) [extracellular space] <=> Octanoate (n-C8:0) [periplasm] | several | - | - | -
Phosphate transport via diffusion (extracellular to periplasm) | Phosphate [extracellular space] <=> Phosphate [periplasm] | several | - | WP_092367739.1 or WP_092368106.1 | -
Propionate transport via diffusion | Propionate (n-C3:0) [extracellular space] <=> Propionate (n-C3:0) [periplasm] | several | - | WP_092367739.1 or WP_092368106.1 | -
L-Prolinylglycine transport via diffusion (extracellular to periplasm) | L-Prolinylglycine [extracellular space] <=> L-Prolinylglycine [periplasm] | several | - | - | -
L-proline transport via diffusion (extracellular to periplasm) | L-Proline [extracellular space] <=> L-Proline [periplasm] | several | - | - | -
Pyruvate transport via diffusion (extracellular to periplasm) | Pyruvate [extracellular space] <=> Pyruvate [periplasm] | several | - | WP_092367739.1 or WP_092368106.1 | -
Ribose transport via diffusion (extracellular to periplasm) | D-Ribose [extracellular space] <=> D-Ribose [periplasm] | several | - | - | -
Sulfate transport via diffusion (extracellular to periplasm) | Sulfate [extracellular space] <=> Sulfate [periplasm] | several | - | WP_092367739.1 or WP_092368106.1 | -
Sucrose transport transport via diffusion (extracellular to periplasm) | Sucrose [extracellular space] <=> Sucrose [periplasm] | several | - | - | -
Sulfoaceate transport via diffusion (extracellular to periplasm) | Sulfoacetate [extracellular space] <=> Sulfoacetate [periplasm] | several | - | WP_092367739.1 or WP_092368106.1 | -
Taurine transport via diffusion (extracellular to periplasm) | Taurine [extracellular space] <=> Taurine [periplasm] | several | - | WP_092367739.1 or WP_092368106.1 | -
L-valine transport via diffusion (extracellular to periplasm) | L-Valine [extracellular space] <=> L-Valine [periplasm] | several | - | WP_092367739.1 or WP_092368106.1 | -
Zinc (Zn+2) transport via diffusion (extracellular to periplasm) | Zinc [extracellular space] <=> Zinc [periplasm] | several | - | WP_092367739.1 or WP_092368106.1 | -

Genes: WP_092367739.1, WP_092368106.1, WP_092369559.1, WP_092366580.1, WP_092366703.1, WP_092366763.1, WP_092370414.1